A KEGG organism pathway
Organism: Cuculus canorus (common cuckoo) (Eukaryotes > Animals > Birds > other Neoaves)
Derived from the reference map by orthology, which does not show that the pathway is active here.
Only part of this genome's gene assignments is listed here.

Reaction sequence 1 (genes listed for only part of it):
1) Heparan sulfate <=> (GlcA)2 (GlcN)1 (GlcNAc)1 (LIdoA)1 (S)4. Heparan sulfate + H2O <=> Heparan sulfate + G13034 (R07811, EC 3.2.1.166, 3.2.1.-). Catalysed by heparanase: HPSE (104058089); heparanase 2: HPSE2 (104059777).
2) (GlcA)2 (GlcN)1 (GlcNAc)1 (LIdoA)1 (S)4 => (GlcA)2 (GlcN)1 (GlcNAc)1 (LIdoA)1 (S)3. G13034 + H2O <=> G13035 + Sulfate (R07812, EC 3.1.6.13). Catalysed by iduronate 2-sulfatase: IDS (104063029).
3) (GlcA)2 (GlcN)1 (GlcNAc)1 (LIdoA)1 (S)3 => (GlcA)2 (GlcN)1 (GlcNAc)1 (S)3. G13035 + H2O <=> G13036 + L-Iduronic acid (R07813, EC 3.2.1.76). Catalysed by L-iduronidase: IDUA (104062617).
4) (GlcA)2 (GlcN)1 (GlcNAc)1 (S)3 => (GlcA)2 (GlcN)1 (GlcNAc)1 (S)2. G13036 + H2O <=> G13037 + Sulfate (R07814, EC 3.10.1.1). Catalysed by N-sulfoglucosamine sulfohydrolase: SGSH (104059464).
5) (GlcA)2 (GlcN)1 (GlcNAc)1 (S)2 => (GlcA)2 (GlcNAc)2 (S)2. Acetyl-CoA + G13037 <=> CoA + G13038 (R07815, EC 2.3.1.78). Catalysed by heparan-alpha-glucosaminide N-acetyltransferase: HGSNAT (104064694).
6) (GlcA)2 (GlcNAc)2 (S)2 => (GlcA)2 (GlcNAc)1 (S)2. G13038 + H2O <=> G13039 + N-Acetyl-D-glucosamine (R07816, EC 3.2.1.50). Catalysed by alpha-N-acetylglucosaminidase: NAGLU (104054477).
7) (GlcA)2 (GlcNAc)1 (S)2 => (GlcA)2 (GlcNAc)1 (S)1. Reaction R07817.
8) (GlcA)2 (GlcNAc)1 (S)1 => (GlcA)1 (GlcNAc)1 (S)1. G13040 + H2O <=> G09660 + D-Glucuronate (R07818, EC 3.2.1.31). Catalysed by beta-glucuronidase: GUSB (104057340).
9) (GlcA)1 (GlcNAc)1 (S)1 => (GlcA)1 (GlcNAc)1. G09660 + H2O <=> G02632 + Sulfate (R07819, EC 3.1.6.14). Catalysed by N-acetylglucosamine-6-sulfatase: GNS (104061580).

Reaction sequence 2 (genes listed for only part of it):
1) Keratan sulfate => (Gal)2 (GlcNAc)2 (S)3. Reaction R07805.
2) (Gal)2 (GlcNAc)2 (S)3 => (Gal)2 (GlcNAc)2 (S)2. G01945 + H2O <=> G01977 + Sulfate (R07806, EC 3.1.6.4). Catalysed by N-acetylgalactosamine-6-sulfatase: GALNS (104061255).
3) (Gal)2 (GlcNAc)2 (S)2 => (Gal)1 (GlcNAc)2 (S)2. G01977 + H2O <=> G13073 + D-Galactose (R07807, EC 3.2.1.23). Catalysed by beta-galactosidase: GLB1 (104068857).
4) (Gal)1 (GlcNAc)2 (S)2 => (Gal)1 (GlcNAc)2 (S)1. G13073 + H2O <=> G13074 + Sulfate (R07808, EC 3.1.6.14). Catalysed by N-acetylglucosamine-6-sulfatase: GNS.
5) (Gal)1 (GlcNAc)2 (S)1 => (Gal)1 (GlcNAc)1 (S)1. G13074 + H2O <=> G01391 + N-Acetyl-D-glucosamine (R07809, EC 3.2.1.52). Catalysed by hexosaminidase: HEXB (104056391), HEXA (104066324).
Alternative to steps 4-5: (Gal)1 (GlcNAc)2 (S)2 => (Gal)1 (GlcNAc)1 (S)1. G13073 + H2O <=> G01391 + N-Acetyl-D-glucosamine 6-sulfate (R07810, EC 3.2.1.52). Catalysed by hexosaminidase: HEXB, HEXA.

Reaction sequence 3 (genes listed for only part of it):
1) Dermatan sulfate => (GalNAc)2 (GlcA)1 (LIdoA)1 (S)3. Reaction R07820.
2) (GalNAc)2 (GlcA)1 (LIdoA)1 (S)3 => (GalNAc)2 (GlcA)1 (LIdoA)1 (S)2. G13041 + H2O <=> G13042 + Sulfate (R07821, EC 3.1.6.13). Catalysed by iduronate 2-sulfatase: IDS.
3) (GalNAc)2 (GlcA)1 (LIdoA)1 (S)2 => (GalNAc)2 (GlcA)1 (S)2. G13042 + H2O <=> G12336 + L-Iduronic acid (R07822, EC 3.2.1.76). Catalysed by L-iduronidase: IDUA.
4) (GalNAc)2 (GlcA)1 (S)2 => (GalNAc)2 (GlcA)1 (S)1. G12336 + H2O <=> G13043 + Sulfate (R07823, EC 3.1.6.12). Catalysed by arylsulfatase B: ARSB (104064014).
5) (GalNAc)2 (GlcA)1 (S)1 => DWA-2. G13043 + H2O <=> DWA-2 + N-Acetylgalactosamine (R07824, EC 3.2.1.35). Catalysed by hyaluronoglucosaminidase: 104055298, 104055301, HYAL2 (104066726), HYAL1 (104066727), HYAL3 (104066752).

Further reactions:
(GalNAc)2 (GlcA)1 (S)2 => DWA-2. G12336 + H2O <=> DWA-2 + N-Acetylgalactosamine 4-sulfate (R07825, EC 3.2.1.35). Catalysed by hyaluronoglucosaminidase: 104055298, 104055301, HYAL2, HYAL1, HYAL3.
Hyaluronic acid => (GlcA)2 (GlcNAc)2. Hyaluronic acid + H2O <=> Hyaluronic acid + G00526 (R10905, EC 3.2.1.35). Catalysed by hyaluronoglucosaminidase: 104055298, 104055301, HYAL2, HYAL1, HYAL3.
(GlcA)2 (GlcNAc)2 => (GlcA)1 (GlcNAc)2. G00526 + H2O <=> G00711 + D-Glucuronate (R10830, EC 3.2.1.31). Catalysed by beta-glucuronidase: GUSB.

The pathway described above: Glycosaminoglycan degradation - Cuculus canorus (common cuckoo)
KEGG pathway cuca00531
Class: Metabolism > Glycan biosynthesis and metabolism

Modules complete in this genome:
Dermatan sulfate degradation (M00076)
Chondroitin sulfate degradation (M00077)
Heparan sulfate degradation (M00078)
Keratan sulfate degradation (M00079)
